Gut microbiome atlas model msp_0776, a genome-scale metabolic model of unclassified Clostridiales Family XIII. Incertae Sedis (metagenomic species pangenome msp_0776): subsystems with one or two reactions
The model file names no subsystems; reactions are grouped by the subsystem or pathway that their identifiers have in BiGG, VMH, KEGG or MetaCyc, so a group may be only a fragment of its pathway.

(aminomethyl)phosphonate degradation
1. Pyrophosphate phosphohydrolase (rxn00001), EC 3.6.1.1
   H2O + PPi -> 2 Phosphate + 2 H+  (cytosol)

pyruvate fermentation to acetate and lactate I
1. pyruvate:NAD+ 2-oxidoreductase (CoA-acetylating) (rxn00154), EC 1.2.4.1, 1.8.1.4, 2.3.1.12, 1.2.1.51
   NAD + CoA + Pyruvate -> NADH + CO2 + Acetyl-CoA  (cytosol)

superoxide radicals degradation
1. Superoxide:superoxide oxidoreductase (rxn00206), EC 1.15.1.1
   2 O2- -> O2 + H2O2  (cytosol)

Carbon fixation pathways in prokaryotes
1. (3S)-Citryl-CoA oxaloacetate-lyase (rxn00259), EC 4.1.3.34
   Acetyl-CoA + Oxaloacetate -> (3S)-Citryl-CoA  (cytosol)

D-Alanine metabolism
1. L-Alanine racemase (rxn00283), EC 5.1.1.1
   L-Alanine <-> D-Alanine  (cytosol)
2. D-AlanineD-Alanine ligase (ADP-forming) (rxn00851), EC 6.3.2.4
   ATP + 2 D-Alanine -> ADP + Phosphate + H+ + Ala-Ala  (cytosol)

Sulfur metabolism
1. 3'-Phospho-5'-adenylyl sulfate 3'(2')-phosphohydrolase (rxn00360), EC 3.1.3.7
   H2O + 3-phosphoadenylylsulfate -> Phosphate + H+ + APS  (cytosol)
2. Sulfur:oxygen oxidoreductase (rxn00565), EC 1.13.11.18
   H2O + O2 + S -> H+ + Sulfite  (cytosol)

Cyanoamino acid metabolism
1. Formamide amidohydrolase (rxn00374), EC 3.5.1.49
   H2O + Formamide -> NH3 + Formate  (cytosol)

S-methyl-5-thio-alpha-D-ribose 1-phosphate degradation II
1. O-Acetyl-L-homoserine acetate-lyase (adding methanethiol) (rxn00453), EC 2.5.1.49, 4.2.99.10
   MTTL + O-Acetyl-L-homoserine -> Acetate + L-Methionine + H+  (cytosol)

sorbitol biosynthesis II
1. D-Glucose:D-fructose oxidoreductase (rxn00633), EC 1.1.99.28
   D-Glucose + D-Fructose -> Gluconolactone + Sorbitol  (cytosol)

Starch and sucrose metabolism
1. 1,4-alpha-D-Glucan:orthophosphate alpha-D-glucosyltransferase (rxn06096), EC 2.4.1.1
   Phosphate + H+ + Starch <-> Glucose-1-phosphate + Amylose  (cytosol)
2. ATP:alpha-D-glucose-1-phosphate adenyltransferase (rxn00695), EC 2.7.7.27
   ATP + Glucose-1-phosphate <-> PPi + ADPglucose  (cytosol)

Carbon fixation in photosynthetic organisms
1. D-Fructose 6-phosphate:D-glyceraldehyde-3-phosphate glycolaldehyde (rxn00785), EC 2.2.1.1
   D-fructose-6-phosphate + Glyceraldehyde3-phosphate <-> D-Xylulose5-phosphate + D-Erythrose4-phosphate  (cytosol)
2. Sedoheptulose 1,7-bisphosphate D-glyceraldehyde-3-phosphate-lyase (rxn01334), EC 4.1.2.13
   Sedoheptulose 1,7-bisphosphate <-> Glycerone-phosphate + D-Erythrose4-phosphate  (cytosol)

Fatty acid elongation
1. Acetyl-CoA:acetyl-CoA C-acetyltransferase (rxn00874), EC 2.3.1.9, 2.3.1.16
   CoA + 3-Oxohexanoyl-CoA -> Acetyl-CoA + Butyryl-CoA  (cytosol)

Synthesis and degradation of ketone bodies
1. (S)-3-Hydroxy-3-methylglutaryl-CoA acetoacetate-lyase (rxn00991), EC 4.1.3.4
   HMG-CoA <-> Acetyl-CoA + Acetoacetate  (cytosol)
2. (R)-3-Hydroxybutanoate:NAD+ oxidoreductase (rxn00992), EC 1.1.1.30
   NAD + (R)-3-Hydroxybutanoate <-> NADH + H+ + Acetoacetate  (cytosol)

succinoglycan biosynthesis
1. UDP galactose:undecaprenyl-phosphate galactose phosphotransferase (rxn01119), EC 2.7.8.6
   UDP-galactose + Undecaprenylphosphate <-> UMP + alpha-D-Galactosyl-diphosphoundecaprenol  (cytosol)

4-hydroxyphenylacetate degradation
1. 4-hydroxy-2-oxo-heptandioate succinate semialdehyde-lyase (rxn01202), EC 4.1.2.-
   4-Hydroxy-2-ketopimelate <-> Pyruvate + 4-Oxobutanoate  (cytosol)
2. 5-Oxopent-3-ene-1,2,5-tricarboxylate carboxy-lyase (rxn02884), EC 4.1.1.68
   H+ + 5-Carboxy-2-oxohept-3-enedioate -> CO2 + 2-Oxohept-3-enedioate  (cytosol)

sedoheptulose bisphosphate bypass
1. ATP:Sedoheptulose 7-phosphate 1-phosphotransferase (rxn01343), EC 2.7.1.11
   ATP + Sedoheptulose7-phosphate -> ADP + Sedoheptulose 1,7-bisphosphate  (cytosol)

L-lysine biosynthesis I
1. L-Aspartate-4-semialdehyde hydro-lyase (adding pyruvate and (rxn01644), EC 4.2.1.52
   Pyruvate + L-Aspartate4-semialdehyde -> 2 H2O + H+ + Dihydrodipicolinate  (cytosol)

C5-Branched dibasic acid metabolism
1. Succinyl-CoA:citramalate CoA-transferase (rxn01734), EC 2.8.3.7
   Succinyl-CoA + Itaconate <-> Succinate + Itaconyl-CoA  (cytosol)

Furfural degradation
1. 2-Furoate:CoA ligase (AMP-forming) (rxn02140), EC 6.2.1.31
   ATP + CoA + H+ + 2-Furoate -> PPi + AMP + 2-Furoyl-CoA  (cytosol)

superpathway of seleno-compound metabolism
1. O3-Acetyl-L-serine acetate-lyase (adding hydrogen sulfide) (rxn02571), EC 2.5.1.47
   O-Acetyl-L-serine + Selenide <-> Acetate + H+ + Selenocysteine  (cytosol)

Caprolactam degradation
1. epsilon-Caprolactone lactonohydrolase (rxn02663), EC 3.1.1.17
   H2O + 2-Oxepanone -> H+ + 6-Hydroxyhexanoate  (cytosol)

D-Arginine and D-ornithine metabolism
1. D-threo-2,4-diaminopentanoate:NADP+ oxidoreductase(phosphorylating) (rxn02931), EC 1.2.1.12, 1.4.1.12
   H2O + NADP + 2,4-Diaminopentanoate <-> NADPH + NH3 + H+ + 2-Amino-4-oxopentanoate  (cytosol)

Chlorocyclohexane and chlorobenzene degradation
1. Chloroacetic acid halidohydrolase (rxn03599), EC 3.8.1.2, 3.8.1.3
   H2O + Chloroacetic acid <-> H+ + Cl- + Glycolate  (cytosol)

Styrene degradation
1. rxn03798, EC 2.8.3.1
   Acetate + Lactoyl-CoA <-> Acetyl-CoA + L-Lactate  (cytosol)
2. AMID5 (rxn03839), EC 3.5.1.4
   H2O + Acrylamide -> NH3 + Acrylate  (cytosol)

acetyl-CoA fermentation to butanoate II
1. (S)-3-Hydroxybutanoyl-CoA:NADP+ oxidoreductase (rxn03861), EC 1.1.1.157
   NADPH + H+ + Acetoacetyl-CoA -> NADP + 3-Hydroxybutanoyl-CoA  (cytosol)

Aminobenzoate degradation
1. Acylamide aminohydrolase (rxn03869), EC 3.5.1.4
   H2O + Benzamide -> NH3 + Benzoate  (cytosol)

Butirosin and neomycin biosynthesis
1. FMNH2:NAD+ oxidoreductase (rxn03974), EC 1.5.1.29
   NADH + FMN + H+ -> NAD + FMNH2  (cytosol)
2. FMNH2:NADP+ oxidoreductase (rxn03975), EC 1.5.1.29
   NADPH + FMN + H+ -> NADP + FMNH2  (cytosol)

Limonene and pinene degradation
1. Aldehyde:NAD+ oxidoreductase (rxn04234), EC 1.2.1.3
   H2O + NAD + Perillaldehyde -> NADH + 2 H+ + Perillic acid  (cytosol)

Phenylpropanoid biosynthesis
1. S-adenosyl-L-methionine:caffeoyl-CoA 3-O-methyltransferase (rxn04432), EC 2.1.1.104
   S-Adenosyl-L-methionine + 5-Hydroxyferuloyl-CoA <-> S-Adenosyl-homocysteine + H+ + Sinapoyl-CoA  (cytosol)

Biosynthesis of ansamycins
1. sedoheptulose-7-phosphate:D-glyceraldehyde-3-phosphate (rxn04443), EC 2.2.1.1
   ribose-5-phosphate + Aminofructose 6-phosphate -> Sedoheptulose7-phosphate + Iminoerythrose 4-phosphate  (cytosol)

Naphthalene degradation
1. alcohol:NAD+ oxidoreductase (rxn04726), EC 1.1.1.1
   NADH + H+ + 1-Naphthaldehyde -> NAD + 1-Naphthalenemethanol  (cytosol)
2. alcohol:NAD+ oxidoreductase (rxn04736), EC 1.1.1.1
   NADH + H+ + 2-Naphthaldehyde -> NAD + (2-Naphthyl)methanol  (cytosol)

kojibiose degradation
1. 2-alpha-D-glucosyl-D-glucose:phosphate beta-D-glucosyltransferase (rxn05025), EC 2.4.1.230
   Phosphate + H+ + 2-alpha-D-Glucosyl-D-glucose <-> D-Glucose + beta-D-Glucose 1-phosphate  (cytosol)

oxalate degradation II
1. formyl-CoA:oxalate CoA-transferase (rxn05044), EC 2.8.3.16
   Oxalate + Formyl-CoA <-> Formate + Oxalyl-CoA  (cytosol)

superpathway of L-arginine and L-ornithine degradation
1. rxn05118, EC 2.6.1.82
   4-Aminobutanal -> H2O + 1-Pyrroline  (cytosol)

long-chain fatty acid activation
1. fatty-acid--CoA ligase (tetradecanoate) (rxn05736), EC 6.2.1.3
   ATP + CoA + H+ + Myristic acid -> PPi + AMP + Myristoyl-CoA  (cytosol)

Ether lipid metabolism
1. Acetyl-CoA:1-alkyl-sn-glycero-3-phosphate 2-O-acetyltransferase (rxn06664), EC 2.3.1.51
   Acyl-CoA + 1-Alkyl-sn-glycero-3-phosphate -> CoA + 2-Acyl-1-alkyl-sn-glycero-3-phosphate  (cytosol)
2. rxn07262, EC 3.1.4.4
   H2O + H+ + Plasmenylethanolamine -> Aminoethanol + 2-Acyl-1-(1-alkenyl)-sn-glycero-3-phosphate  (cytosol)

Glycosphingolipid biosynthesis - ganglio series
1. N-Acetyl-D-galactosaminyl-(N-acetylneuraminyl)-D-galactosyl-D- (rxn06737), EC 3.2.1.52
   H2O + GM2 -> N-Acetyl-D-chondrosamine + GM3  (cytosol)

Penicillin and cephalosporin biosynthesis
1. Penicillin hydrolase (rxn07099), EC 3.5.2.6
   H2O + Penam -> H+ + Penicilloic acid  (cytosol)

UREA CYCLE
1. rxn07456, EC 6.3.5.5
   2 ATP + NH3 + H2CO3 -> 2 ADP + Phosphate + H+ + Carbamoylphosphate  (cytosol)

vancomycin resistance I
1. D-Ala-D-Ala dipeptidase (rxn07466), EC 3.4.13.22, 3.4.17.14
   H2O + Ala-Ala <-> 2 D-Alanine  (cytosol)

Biosynthesis of unsaturated fatty acids
1. rxn07573, EC 1.1.1.-
   NADPH + H+ + 3-Oxostearoyl-CoA -> NADP + 3-Hydroxystearoyl-CoA  (cytosol)

Nitrotoluene degradation
1. acetyl-CoA:2,4-diamino-6-nitrotoluene N-acetyltransferase (rxn07826), EC 2.3.1.5
   Acetyl-CoA + 2,4-Diamino-6-nitrotoluene -> CoA + 4-Acetamido-2-amino-6-nitrotoluene  (cytosol)

enterobacterial common antigen biosynthesis
1. UDP-N-acetylglucosamine:undecaprenylphosphate N-acetylglucosamine -1-phosphate transferase (rxn08040), EC 2.7.8.33
   UDP-N-acetylglucosamine + Undecaprenylphosphate <-> UMP + Undecaprenyl diphospho N-acetyl-glucosamine  (cytosol)

superpathway of cytosolic glycolysis (plants), pyruvate dehydrogenase and TCA cycle
1. 2-Oxogluterate dehydrogenase (rxn08094), EC 1.2.4.2, 1.8.1.4, 2.3.1.61
   NAD + CoA + 2-Oxoglutarate -> NADH + CO2 + Succinyl-CoA  (cytosol)

superpathway of fatty acid biosynthesis II (plant)
1. enoyl-[acyl-carrier-protein] reductase (NADH) (n-C16:0) (rxn08392), EC 1.3.1.9
   NADH + H+ + (2E)-Hexadecenoyl-[acp] -> NAD + Palmitoyl-ACP  (cytosol)

superpathway of branched chain amino acid biosynthesis
1. ketol-acid reductoisomerase (2-Acetolactate) (rxn08764), EC 1.1.1.86
   NADPH + H+ + 2-Aceto-2-hydroxybutanoate -> NADP + 2,3-Dihydroxy-3-methylvalerate  (cytosol)

spermine and spermidine degradation I
1. Spermidine acetyltransferase (rxn09264), EC 2.3.1.57
   Acetyl-CoA + Spermidine -> CoA + H+ + N1-Acetylspermidine  (cytosol)

superpathway of phospholipid biosynthesis I (bacteria)
1. stearoyl-glycerol-3-phosphate O-acyltransferase (rxn10204), EC 2.3.1.15
   Glycerol-3-phosphate + strcoa -> CoA + 1-octadecanoyl-sn-glycerol 3-phosphate  (cytosol)

Phosphonate and phosphinate metabolism
1. acetyl-CoA:demethylphosphinothricin N-acetyltransferase (rxn14043), EC 2.3.1.-, 2.3.1.183
   Acetyl-CoA + Demethylphosphinothricin <-> CoA + N-Adpt  (cytosol)

sulfide oxidation III (persulfide dioxygenase)
1. S-sulfanylglutathione:oxygen oxidoreductase (rxn14050), EC 1.13.11.18
   H2O + O2 + S-Sulfanylglutathione -> GSH + Sulfite  (cytosol)

ATP biosynthesis
1. ATP synthase (four protons for one ATP) (periplasm) (rxn08173), EC 3.6.3.14, 7.1.2.2
   ADP [cytosol] + Phosphate [cytosol] + 4 H+ [extracellularC] -> H2O [cytosol] + ATP [cytosol] + 3 H+ [cytosol]

L-leucine degradation I
1. 4-Methyl-2-oxopentanoate:NAD+ oxidoreductase (rxn01207_1), EC 1.2.1.25
   ADP + Phosphate + Isovaleryl-CoA -> ATP + CoA + Isovaleric acid  (cytosol)